EMBL GEMs Streptomyces griseochromogenes ATCC 14511: Redox Metabolism
Organism: Streptomyces griseochromogenes ATCC 14511
8 reactions and 9 genes.
The model file names no subsystems; reactions are grouped by the subsystem or pathway that their identifiers have in BiGG, VMH, KEGG or MetaCyc, so a group may be only a fragment of its pathway.

reaction | equation | compartment | EC | gene rule | PMID
BMNMSHS | Mycothiol (reduced) + Bimane → 2 H+ + Bimane conjugated mycothiol (mtb) | cytosol | - | - | -
Cys-1D-myo-inositol 2-deoxy-D-glucopyranoside synthase | ATP + L-Cysteine + 1D-myo-inositol 2-deoxy-D-glucopyranoside → AMP + 2 H+ + Diphosphate + Cys-1D-myo-inositol 2-deoxy-D-glucopyranoside | cytosol | - | WP_067318107.1 | -
MYCTR | NADP+ + 2 Mycothiol (reduced) ⇌ H+ + NADPH + Mycothiol (oxidized - dimer) | cytosol | - | WP_067314810.1 | -
MYCTR2 | Oxidized glutathione + 2 Mycothiol (reduced) ⇌ 2 Reduced glutathione + Mycothiol (oxidized - dimer) | cytosol | - | WP_067314810.1 | -
Peroxidase (multiple substrates) | Hydrogen peroxide + Methanol → Formaldehyde + 2 H2O | cytosol | 1.11.1.7 | WP_067305570.1 | -
Aldehyde dehydrogenase  formaldehyde  NAD | Formaldehyde + H2O + NAD+ → Formate + 2 H+ + NADH | cytosol | 1.2.1.46 | WP_067299599.1 or WP_067300022.1 or WP_067300047.1 or WP_067303661.1 or WP_067308711.1 | -
FORMCOAL | ATP + CoA + Formate → AMP + Formyl-CoA + Diphosphate | cytosol | - | - | -
Formyl coa hydrolase | Formyl-CoA + H2O → CoA + Formate + H+ | cytosol | 3.1.2.10 | WP_067311017.1 | -

Genes: WP_067299599.1, WP_067300022.1, WP_067300047.1, WP_067303661.1, WP_067308711.1, WP_067318107.1, WP_067311017.1, WP_067314810.1, WP_067305570.1